# FoxO signaling pathway - Podarcis raffonei (Aeolian wall lizard)
KEGG pathway praf04068
Organism: Podarcis raffonei (Aeolian wall lizard) (Eukaryotes > Animals > Reptiles > Squamata)
The steps and any description are KEGG's general ones. This genome's genes are matched to them by orthology.
Class: Environmental Information Processing > Signal transduction

Interactions and regulation (reference wiring, genes placed by orthology):
- Key: -> activation, -| inhibition, => induced expression, =| repressed expression, --- binding, -+- dissociation, ..> indirect effect, -/- lost interaction, ... state change.
- TGFB1 group (TGFB1, TGFB2, TGFB3, 128403307 [TGFB2]) -> TGFBR1/TGFBR2/128421534 [TGFBR2]
- TGFBR1/TGFBR2/128421534 [TGFBR2] -> SMAD3
- ADP -> STK11
- STK11 -> PRKAA2 group (PRKAA2, PRKAA1, PRKAB1, PRKAB2, PRKAG2, PRKAG1, PRKAG3); FOXO1 group (FOXO1, FOXO3, FOXO4, FOXO6) (phosphorylation)
- PRKAA2 group -> FOXO1 group (phosphorylation)
- AMP -> STK11
- SMAD4/128403693 [SMAD4] -> SMAD3
- MAPK9/MAPK8/MAPK10 -> FOXO1 group (phosphorylation)
- STK4 -> FOXO1 group (phosphorylation)
- NLK/128400881 [NLK] -| FOXO1 group (phosphorylation)
- IGF1 -> IGF1R
- IGF1R -> IRS1 group (IRS1, IRS4, IRS2, 128399792 [IRS1])
- IRS1 group -> PIK3CB group (PIK3CB, PIK3CA, PIK3CD, PIK3R2, PIK3R3, PIK3R1, 128400189 [PIK3CA_B_D])
- PIK3CB group -> Phosphatidylinositol-3,4,5-trisphosphate
- Phosphatidylinositol-3,4,5-trisphosphate -> PDPK1
- PDPK1 -> CHUK/IKBKB; AKT1/AKT3/AKT2; SGK1/SGK2/SGK3 (phosphorylation)
- SGK1/SGK2/SGK3 -| FOXO1 group (phosphorylation)
- AKT1/AKT3/AKT2 -> CHUK/IKBKB (phosphorylation)
- AKT1/AKT3/AKT2 -| FOXO1 group (phosphorylation)
- CHUK/IKBKB -| FOXO1 group (phosphorylation)
- CHUK/IKBKB -| PTEN
- PTEN -| Phosphatidylinositol-3,4,5-trisphosphate (dephosphorylation)
- INS -> INSR
- INSR -> IRS1 group
- SETD7 -| FOXO1 group (methylation)
- L-Glutamate -> GRM1
- GRM1 --- HOMER2 group (HOMER2, HOMER3, HOMER1, 128405671 [HOMER]); AGAP2
- HOMER2 group -> PIK3CB group (indirect effect)
- AGAP2 -> PIK3CB group (indirect effect)
- IL6 -> STAT3 (indirect effect)
- STAT3 -> FOXO1 group
- IL10 -> STAT3 (indirect effect)
- CSNK1E -> FOXO1 group (phosphorylation)
- MAPK14 group (MAPK14, MAPK13, 128422645 [P38], 128422646 [P38]) -> FOXO1 group (phosphorylation)
- CDK2 -| FOXO1 group (phosphorylation)
- PRMT1 -> FOXO1 group (methylation)
- USP7 -| FOXO1 group
- FOXO1 group => CCNB1/CCNB2/CCNB3; CCND1; CCNG2; CDKN2B; CDKN2D; CDKN1A/128413509 [CDKN1A]; CDKN1B; RBL2; PLK1 group (PLK1, PLK2, PLK3, PLK4); GADD45B/GADD45A/GADD45G; FASLG; BCL2L11; TNFSF10; BCL6; BNIP3/128421019 [BNIP3]; ATG12; GABARAP/GABARAPL1/GABARAPL2; CAT/128413739 [katE]; SOD2; ATM; PCK2/PCK1; G6PC3 group (G6PC3, G6PC2, 128400007 [G6PC], 128400009 [G6PC]); IL7R; KLF2; S1PR1/S1PR4; RAG1/RAG2; FBXO25/FBXO32
- EGF -> EGFR
- EGFR -> GRB2/128410162 [GRB2]
- GRB2/128410162 [GRB2] -> SOS1/SOS2
- SOS1/SOS2 -> HRAS group (HRAS, KRAS, NRAS, 128399368 [KRAS])
- HRAS group -> BRAF/RAF1/ARAF
- BRAF/RAF1/ARAF -> MAP2K1/MAP2K2 (phosphorylation)
- MAP2K1/MAP2K2 -> MAPK3/MAPK1 (phosphorylation)
- MAPK3/MAPK1 -| FOXO1 group (phosphorylation)

Genes:
- 128400189: phosphatidylinositol-4,5-bisphosphate 3-kinase catalytic subunit alpha/beta/delta [K00922; EC 2.7.1.153]
- PIK3CB (128414550): phosphatidylinositol-4,5-bisphosphate 3-kinase catalytic subunit alpha/beta/delta [K00922; EC 2.7.1.153]
- PIK3CA (128414788): phosphatidylinositol-4,5-bisphosphate 3-kinase catalytic subunit alpha/beta/delta [K00922; EC 2.7.1.153]
- PIK3CD (128419776): phosphatidylinositol-4,5-bisphosphate 3-kinase catalytic subunit alpha/beta/delta [K00922; EC 2.7.1.153]
- G6PC3 (128399881): glucose-6-phosphatase 3 [K01084; EC 3.1.3.9]
- 128400007: glucose-6-phosphatase catalytic subunit 1-like [K01084; EC 3.1.3.9]
- 128400009: glucose-6-phosphatase catalytic subunit 1-like [K01084; EC 3.1.3.9]
- G6PC2 (128423590): glucose-6-phosphatase 2 [K01084; EC 3.1.3.9]
- PTEN (128413993): phosphatidylinositol-3,4,5-trisphosphate 3-phosphatase and dual-specificity protein phosphatase PTEN [K01110; EC 3.1.3.16, 3.1.3.48, 3.1.3.67]
- PCK2 (128400540): phosphoenolpyruvate carboxykinase [GTP], mitochondrial [K01596; EC 4.1.1.32]
- PCK1 (128416499): phosphoenolpyruvate carboxykinase, cytosolic [GTP] [K01596; EC 4.1.1.32]
- CDK2 (128407198): cyclin-dependent kinase 2 [K02206; EC 2.7.11.22]
- PIK3R2 (128405629): phosphoinositide-3-kinase regulatory subunit alpha/beta/delta [K02649]
- PIK3R3 (128415836): phosphoinositide-3-kinase regulatory subunit alpha/beta/delta [K02649]
- PIK3R1 (128423036): phosphoinositide-3-kinase regulatory subunit alpha/beta/delta [K02649]
- HRAS (128417124): GTPase HRas [K02833]
- SOS1 (128411294): son of sevenless [K03099]
- SOS2 (128411523): son of sevenless [K03099]
- 128413739: catalase [K03781; EC 1.11.1.6]
- CAT (128413794): catalase [K03781; EC 1.11.1.6]
- SKP2 (128423312): F-box and leucine-rich repeat protein 1 (S-phase kinase-associated protein 2) [K03875]
- S1PR1 (128415424): sphingosine 1-phosphate receptor 1 [K04288]
- S1PR4 (128405770): sphingosine 1-phosphate receptor 4 [K04293]
- EGF (128421254): epidermal growth factor [K04357]
- EGFR (128424163): epidermal growth factor receptor isoform X1 [K04361; EC 2.7.10.1]
- GRB2 (128407482): growth factor receptor-bound protein 2 [K04364]
- 128410162: growth factor receptor-bound protein 2 [K04364]
- BRAF (128422741): serine/threonine-protein kinase B-raf isoform X1 [K04365; EC 2.7.11.1]
- RAF1 (128408254): RAF proto-oncogene serine/threonine-protein kinase isoform X1 [K04366; EC 2.7.11.1]
- MAP2K1 (128401265): dual specificity mitogen-activated protein kinase kinase 1 [K04368; EC 2.7.12.2]
- MAP2K2 (128405737): dual specificity mitogen-activated protein kinase kinase 2 [K04369; EC 2.7.12.2]
- MAPK3 (128400888): mitogen-activated protein kinase 3 [K04371; EC 2.7.11.24]
- MAPK1 (128404029): mitogen-activated protein kinase 1 [K04371; EC 2.7.11.24]
- TGFBR2 (128398429): TGF-beta receptor type-2 [K04388; EC 2.7.11.30]
- 128421534: TGF-beta receptor type-2-like isoform X1 [K04388; EC 2.7.11.30]
- FASLG (128415181): tumor necrosis factor ligand superfamily member 6 [K04389]
- GADD45B (128405638): growth arrest and DNA-damage-inducible protein [K04402]
- GADD45A (128415629): growth arrest and DNA-damage-inducible protein [K04402]
- GADD45G (128423665): growth arrest and DNA-damage-inducible protein [K04402]
- STK4 (128416396): serine\/threonine-protein kinase 4 isoform X1 [K04411]
- MAPK9 (128407924): mitogen-activated protein kinase 9 isoform X1 [K04440; EC 2.7.11.24]
- MAPK8 (128413656): mitogen-activated protein kinase 8 isoform X1 [K04440; EC 2.7.11.24]
- MAPK10 (128421408): mitogen-activated protein kinase 10 isoform X1 [K04440; EC 2.7.11.24]
- MAPK14 (128415984): mitogen-activated protein kinase 14 isoform X1 [K04441; EC 2.7.11.24]
- MAPK13 (128415988): mitogen-activated protein kinase 13 [K04441; EC 2.7.11.24]
- 128422645: mitogen-activated protein kinase 11-like [K04441; EC 2.7.11.24]
- 128422646: mitogen-activated protein kinase 12-like isoform X1 [K04441; EC 2.7.11.24]
- AKT1 (128398426): RAC-alpha serine\/threonine-protein kinase [K04456; EC 2.7.11.1]
- AKT3 (128410884): RAC-gamma serine\/threonine-protein kinase isoform X1 [K04456; EC 2.7.11.1]
- AKT2 (128418228): RAC-beta serine\/threonine-protein kinase [K04456; EC 2.7.11.1]
- CHUK (128413638): inhibitor of nuclear factor kappa-B kinase subunit alpha [K04467; EC 2.7.11.10]
- 128400881: serine\/threonine-protein kinase NLK2-like [K04468; EC 2.7.11.24]
- NLK (128402298): serine\/threonine-protein kinase NLK isoform X1 [K04468; EC 2.7.11.24]
- CREBBP (128402022): E1A/CREB-binding protein [K04498; EC 2.3.1.48]
- EP300 (128422574): E1A/CREB-binding protein [K04498; EC 2.3.1.48]
- 128403693: mothers against decapentaplegic homolog 4 [K04501]
- SMAD4 (128423578): mothers against decapentaplegic homolog 4 [K04501]
- CCND1 (128414074): G1/S-specific cyclin-D1 [K04503]
- INS (128402570): insulin [K04526]
- INSR (128405508): insulin receptor [K04527; EC 2.7.10.1]
- SOD2 (128410711): superoxide dismutase, Fe-Mn family [K04564; EC 1.15.1.1]
- GRM1 (128410628): metabotropic glutamate receptor 1 isoform X1 [K04603]
- TGFBR1 (128399335): TGF-beta receptor type-1 [K04674; EC 2.7.11.30]
- CDKN2B (128405018): cyclin-dependent kinase inhibitor 2B [K04685]
- STAT3 (128399426): signal transducer and activator of transcription 3 [K04692]
- TNFSF10 (128414776): tumor necrosis factor ligand superfamily member 10 [K04721]
- ATM (128412620): serine-protein kinase ATM isoform X1 [K04728; EC 2.7.11.1]
- IL7R (128423354): interleukin-7 receptor subunit alpha [K05072]
- IGF1R (128401604): insulin-like growth factor 1 receptor isoform X1 [K05087; EC 2.7.10.1]
- IL6 (128424368): interleukin 6 [K05405]
- IL10 (128416137): interleukin 10 [K05443]
- IGF1 (128422248): insulin-like growth factor 1 [K05459]
- CCNB1 (128423088): G2/mitotic-specific cyclin-B1 [K05868]
- PDPK1 (128401414): 3-phosphoinositide-dependent protein kinase 1 isoform X1 [K06276; EC 2.7.11.1]
- CDKN2D (128404810): cyclin-dependent kinase inhibitor 2D [K06623]
- CDKN1B (128413507): cyclin-dependent kinase inhibitor 1B [K06624]
- 128413509: cyclin-dependent kinase inhibitor 1A [K06625]
- CDKN1A (128416001): cyclin-dependent kinase inhibitor 1A [K06625]
- PLK1 (128401609): serine\/threonine-protein kinase PLK1 [K06631; EC 2.7.11.21]
- MDM2 (128422095): E3 ubiquitin-protein ligase Mdm2 [K06643; EC 2.3.2.27]
- IRS4 (128406222): insulin receptor substrate 2 [K07187]
- IRS2 (128409819): insulin receptor substrate 2 [K07187]
- SLC2A4 (128399319): MFS transporter, SP family, solute carrier family 2 (facilitated glucose transporter), member 4 [K07191]
- PRKAA2 (128415715): 5'-AMP-activated protein kinase catalytic subunit alpha-2 isoform X1 [K07198; EC 2.7.11.31]
- PRKAA1 (128423680): 5'-AMP-activated protein kinase catalytic subunit alpha-1 [K07198; EC 2.7.11.31]
- PRKAB1 (128404225): 5'-AMP-activated protein kinase, regulatory beta subunit [K07199]
- PRKAB2 (128415170): 5'-AMP-activated protein kinase, regulatory beta subunit [K07199]
- PRKAG2 (128398458): 5'-AMP-activated protein kinase, regulatory gamma subunit [K07200]
- PRKAG1 (128405051): 5'-AMP-activated protein kinase, regulatory gamma subunit [K07200]
- PRKAG3 (128420137): 5'-AMP-activated protein kinase, regulatory gamma subunit [K07200]
- FOXO1 (128409964): forkhead box protein O1 [K07201]
- IKBKB (128420119): inhibitor of nuclear factor kappa-B kinase subunit beta isoform X1 [K07209; EC 2.7.11.10]
- STK11 (128405814): serine\/threonine-protein kinase STK11 isoform X1 [K07298; EC 2.7.11.1]
- 128399368: GTPase KRas [K07827]
- KRAS (128422664): GTPase KRas [K07827]
- NRAS (128416210): GTPase NRas [K07828]
- ATG12 (128423157): ubiquitin-like protein ATG12 [K08336]
- GABARAP (128400184): GABA(A) receptor-associated protein [K08341]
- GABARAPL1 (128405206): GABA(A) receptor-associated protein [K08341]
- GABARAPL2 (128419297): GABA(A) receptor-associated protein [K08341]
- ARAF (128404741): serine/threonine-protein kinase A-Raf isoform X1 [K08845; EC 2.7.11.1]
- PLK2 (128423304): serine\/threonine-protein kinase PLK2 [K08861; EC 2.7.11.21]
- PLK3 (128415851): serine\/threonine-protein kinase PLK3 isoform X1 [K08862; EC 2.7.11.21]
- PLK4 (128421122): serine\/threonine-protein kinase PLK4 isoform X1 [K08863; EC 2.7.11.21]
- CSNK1E (128421861): casein kinase I [K08960; EC 2.7.11.1]
- FOXG1 (128410254): forkhead box protein G [K09385]
- 128420295: forkhead box protein G [K09385]
- FOXO3 (128410415): forkhead box protein O3 [K09408]
- CCNG2 (128421479): cyclin G2 [K10146]
- FBXO25 (128410071): F-box protein 25/32 [K10305]
- FBXO32 (128417100): F-box protein 25/32 [K10305]
- RAG1 (128413601): V(D)J recombination-activating protein 1 [K10628; EC 2.3.2.27]
- RAG2 (128413606): recombination-activating protein 2 [K10988]
- SIRT1 (128413901): NAD-dependent protein deacetylase sirtuin 1 [K11411; EC 2.3.1.286]
- SETD7 (128421082): histone-lysine N-methyltransferase SETD7 [K11431; EC 2.1.1.364]
- PRMT1 (128401016): type I protein arginine methyltransferase [K11434; EC 2.1.1.319]
- USP7 (128401234): ubiquitin carboxyl-terminal hydrolase 7 isoform X1 [K11838; EC 3.4.19.12]
- FOXO4 (128406332): forkhead box protein O4 [K12358]
- SGK1 (128410554): serine\/threonine-protein kinase Sgk1 isoform X1 [K13302; EC 2.7.11.1]
- SGK2 (128416352): serine\/threonine-protein kinase Sgk2 isoform X1 [K13303; EC 2.7.11.1]
- SGK3 (128417387): serine\/threonine-protein kinase Sgk3 isoform X1 [K13304; EC 2.7.11.1]
- TGFB1 (128418274): transforming growth factor beta-1 [K13375]
- 128403307: transforming growth factor beta-2 [K13376]
- TGFB2 (128411119): transforming growth factor beta-2 [K13376]
- TGFB3 (128408860): transforming growth factor beta-3 [K13377]
- HOMER2 (128401735): homer protein homolog 2 isoform X1 [K15010]
- HOMER3 (128405602): homer protein homolog 3 isoform X1 [K15010]
- 128405671: semaphorin-4D-like isoform X1 [K15010]
- HOMER1 (128423097): homer protein homolog 1 isoform X1 [K15010]
- BNIP3 (128414102): BCL2/adenovirus E1B 19 kDa protein-interacting protein 3 [K15464]
- 128421019: BCL2/adenovirus E1B 19 kDa protein-interacting protein 3 [K15464]
- BCL6 (128413333): B-cell lymphoma 6 protein [K15618]
- 128399792: insulin receptor substrate 1 [K16172]
- IRS1 (128414584): insulin receptor substrate 1 [K16172]
- RBL2 (128419455): retinoblastoma-like protein 2 [K16332]
- BCL2L11 (128411275): Bcl-2-like protein 11 [K16341]
- KLF2 (128405590): krueppel-like factor 2 [K17845]
- FOXO6 (128418622): forkhead box protein O6 [K17847]
- AGAP2 (128405845): Arf-GAP with GTPase, ANK repeat and PH domain-containing protein 2 [K17848]
- CCNB2 (128401350): G2/mitotic-specific cyclin-B2 [K21770]
- CCNB3 (128406833): G2/mitotic-specific cyclin-B3 [K21771]
- SMAD3 (128401263): mothers against decapentaplegic homolog 3 [K23605]
